Adenosylcobalamin biosynthesis in Candidatus Nesciobacter abundans

Class: Cofactor biosynthesis. Proteins placed by automatic annotation (unreviewed entries).

Sub-pathway: adenosylcobalamin from cob(II)yrinate a,c-diamide
Step 2 of 7: corrinoid adenosyltransferase (EC 2.5.1.17). Genes: FZC36_01130 (A0A5C0UH55)
  2 cob(II)alamin + reduced [electron-transfer flavoprotein] + 2 ATP = 2 adenosylcob(III)alamin + 2 triphosphate + oxidized [electron-transfer flavoprotein] + 3 H(+) [RHEA:28671]
  2 cob(II)yrinate a,c diamide + reduced [electron-transfer flavoprotein] + 2 ATP = 2 adenosylcob(III)yrinate a,c-diamide + 2 triphosphate + oxidized [electron-transfer flavoprotein] + 3 H(+) [RHEA:11528]
